Coenzyme metabolism > iron-sulfur cluster assembly machinery > mitochondrial ISC system > assembly phase
Spirodela polyrhiza, MapMan bin assignment (PLAZA 5.0)

Identifier: 7.11.2.1
Parent bin: Coenzyme metabolism > iron-sulfur cluster assembly machinery > mitochondrial ISC system
Child terms with annotated genes: Coenzyme metabolism > iron-sulfur cluster assembly machinery > mitochondrial ISC system > assembly phase > cysteine desulfurase (NFS1) (1); Coenzyme metabolism > iron-sulfur cluster assembly machinery > mitochondrial ISC system > assembly phase > scaffold protein (ISU) (1); Coenzyme metabolism > iron-sulfur cluster assembly machinery > mitochondrial ISC system > assembly phase > frataxin (1); Coenzyme metabolism > iron-sulfur cluster assembly machinery > mitochondrial ISC system > assembly phase > assembly factor (ISD11) (1); Coenzyme metabolism > iron-sulfur cluster assembly machinery > mitochondrial ISC system > assembly phase > adrenodoxin (1); Coenzyme metabolism > iron-sulfur cluster assembly machinery > mitochondrial ISC system > assembly phase > adrenodoxin oxidoreductase (1)

Coenzyme metabolism > iron-sulfur cluster assembly machinery > mitochondrial ISC system > assembly phase > cysteine desulfurase (NFS1) (1):
Spipo2G0108400

Coenzyme metabolism > iron-sulfur cluster assembly machinery > mitochondrial ISC system > assembly phase > scaffold protein (ISU) (1):
- Spipo19G0014600

Coenzyme metabolism > iron-sulfur cluster assembly machinery > mitochondrial ISC system > assembly phase > frataxin (1):
- Spipo5G0044300

Coenzyme metabolism > iron-sulfur cluster assembly machinery > mitochondrial ISC system > assembly phase > assembly factor (ISD11) (1):
- Spipo2G0089000

Coenzyme metabolism > iron-sulfur cluster assembly machinery > mitochondrial ISC system > assembly phase > adrenodoxin (1):
- Spipo0G0033600

Coenzyme metabolism > iron-sulfur cluster assembly machinery > mitochondrial ISC system > assembly phase > adrenodoxin oxidoreductase (1):
Spipo14G0017700
